# Pyrimidine metabolism - Pseudomonas defluvii
KEGG pathway pdeu00240
Organism: Pseudomonas defluvii (Prokaryotes > Bacteria > other Gammaproteobacteria > Pseudomonas)
Projected from a reference pathway through KEGG orthologs, so not all of it need apply to this organism.
Only part of this genome's gene assignments is listed here.
Class: Metabolism > Nucleotide metabolism

[Pyrimidine degradation, uracil => beta-alanine, thymine => 3-aminoisobutanoate (module M00046, complete in this genome)]
1. Uracil <=> 5,6-Dihydrouracil. 5,6-Dihydrouracil + NAD+ <=> Uracil + NADH + H+ (R00977, EC 1.3.1.1). Catalysed by dihydropyrimidine dehydrogenase (NAD+) subunit PreA: preA (QEP73_16570).
2. 5,6-Dihydrouracil <=> 3-Ureidopropionate. 5,6-Dihydrouracil + H2O <=> 3-Ureidopropionate (R02269, EC 3.5.2.2). Catalysed by dihydropyrimidinase: hydA (QEP73_16580).
3. 3-Ureidopropionate => beta-Alanine. Reaction R00905.
4. New starting compound: Thymine <=> (R)-5,6-Dihydrothymine. (R)-5,6-Dihydrothymine + NAD+ <=> Thymine + NADH + H+ (R11026, EC 1.3.1.1). Catalysed by dihydropyrimidine dehydrogenase (NAD+) subunit PreA: preA.
5. (R)-5,6-Dihydrothymine <=> (R)-3-Ureidoisobutyrate. (R)-5,6-Dihydrothymine + H2O <=> (R)-3-Ureidoisobutyrate (R03055, EC 3.5.2.2). Catalysed by dihydropyrimidinase: hydA.
6. (R)-3-Ureidoisobutyrate => (R)-3-Amino-2-methylpropanoate. Reaction R04666.

[De novo pyrimidine biosynthesis, glutamine (+ PRPP) => UMP (module M00051, partly present)]
1. L-Glutamine => Carbamoyl phosphate. 2 ATP + L-Glutamine + HCO3- + H2O <=> 2 ADP + Orthophosphate + L-Glutamate + Carbamoyl phosphate (R00575, EC 6.3.5.5). Catalysed by carbamoyl-phosphate synthase large subunit: carB (QEP73_01465); carbamoyl-phosphate synthase small subunit: carA (QEP73_01470).
2. Carbamoyl phosphate => N-Carbamoyl-L-aspartate. Reaction R01397.
3. N-Carbamoyl-L-aspartate <=> (S)-Dihydroorotate. Reaction R01993.
4. (S)-Dihydroorotate <=> Orotate. (S)-Dihydroorotate + Quinone <=> Orotate + Hydroquinone (R01868, EC 1.3.5.2). Catalysed by dihydroorotate dehydrogenase: QEP73_21405.
5. Orotate + 5-Phospho-alpha-D-ribose 1-diphosphate <=> Orotidine 5'-phosphate. Orotidine 5'-phosphate + Diphosphate <=> Orotate + 5-Phospho-alpha-D-ribose 1-diphosphate (R01870, EC 2.4.2.10). Catalysed by orotate phosphoribosyltransferase: pyrE (QEP73_04380).
6. Orotidine 5'-phosphate => UMP. Orotidine 5'-phosphate <=> UMP + CO2 (R00965, EC 4.1.1.23). Catalysed by orotidine-5'-phosphate decarboxylase: pyrF (QEP73_22475).

[Pyrimidine ribonucleotide biosynthesis, UMP => UDP/UTP,CDP/CTP (module M00052, partly present)]
1. UMP <=> UDP. ATP + UMP <=> ADP + UDP (R00158, EC 2.7.4.22). Catalysed by uridylate kinase: pyrH (QEP73_10580).
2. UDP <=> UTP. ATP + UDP <=> ADP + UTP (R00156, EC 2.7.4.6). Catalysed by nucleoside-diphosphate kinase: ndk (QEP73_09545).
3. UTP => CTP. Reaction R00571 or R00573.
4. CTP <=> CDP. ATP + CDP <=> ADP + CTP (R00570, EC 2.7.4.6). Catalysed by nucleoside-diphosphate kinase: ndk.

[Further reactions]
* dUDP <=> dUTP. ATP + dUDP <=> ADP + dUTP (R02331, EC 2.7.4.6). Catalysed by nucleoside-diphosphate kinase: ndk.
* dUTP => dUMP. dUTP + H2O <=> dUMP + Diphosphate (R02100, EC 3.6.1.23). Catalysed by dUTP diphosphatase: dut (QEP73_04365).
* dTDP <=> dTTP. ATP + dTDP <=> ADP + dTTP (R02093, EC 2.7.4.6). Catalysed by nucleoside-diphosphate kinase: ndk.
* Uracil => UMP. UMP + Diphosphate <=> Uracil + 5-Phospho-alpha-D-ribose 1-diphosphate (R00966, EC 2.4.2.9). Catalysed by uracil phosphoribosyltransferase: upp (QEP73_08870).
* UMP => Uridine. UMP + H2O <=> Uridine + Orthophosphate (R00963, EC 3.1.3.5). Catalysed by 5'/3'-nucleotidase: surE (QEP73_10710).
* UMP => Uracil. UMP + H2O <=> Uracil + D-Ribose 5-phosphate (R12955, EC 3.2.2.10). Catalysed by pyrimidine/purine-5'-nucleotide nucleosidase: ppnN (QEP73_13620).
* dUMP => Deoxyuridine. dUMP + H2O <=> Deoxyuridine + Orthophosphate (R02102, EC 3.1.3.5). Catalysed by 5'/3'-nucleotidase: surE.
* dTMP => Thymidine. dTMP + H2O <=> Thymidine + Orthophosphate (R01569, EC 3.1.3.5). Catalysed by 5'/3'-nucleotidase: surE.
* dTMP => Thymine. dTMP + H2O <=> Thymine + 2-Deoxy-D-ribose 1-phosphate (R12956, EC 3.2.2.10). Catalysed by pyrimidine/purine-5'-nucleotide nucleosidase: ppnN.
* dTTP => dTMP. dTTP + H2O <=> dTMP + Diphosphate (R11323, EC 3.6.1.9). Catalysed by nucleoside triphosphate diphosphatase: mazG (QEP73_23120).
* UTP => UMP. UTP + H2O <=> UMP + Diphosphate (R00662, EC 3.6.1.9). Catalysed by nucleoside triphosphate diphosphatase: mazG.
* CTP => CMP. CTP + H2O <=> CMP + Diphosphate (R00515, EC 3.6.1.9). Catalysed by nucleoside triphosphate diphosphatase: mazG.
* CMP => Cytosine. CMP + H2O <=> Cytosine + D-Ribose 5-phosphate (R00510, EC 3.2.2.10). Catalysed by pyrimidine/purine-5'-nucleotide nucleosidase: ppnN.
* CMP => Cytidine. CMP + H2O <=> Cytidine + Orthophosphate (R00511, EC 3.1.3.5). Catalysed by 5'/3'-nucleotidase: surE.
* CMP <=> CDP. ATP + CMP <=> ADP + CDP (R00512, EC 2.7.4.25). Catalysed by CMP/dCMP kinase: cmk (QEP73_22620).
* dCDP <=> dCTP. ATP + dCDP <=> ADP + dCTP (R02326, EC 2.7.4.6). Catalysed by nucleoside-diphosphate kinase: ndk.
* dCMP => Deoxycytidine. dCMP + H2O <=> Deoxycytidine + Orthophosphate (R01664, EC 3.1.3.5). Catalysed by 5'/3'-nucleotidase: surE.
* dCMP <=> dCDP. ATP + dCMP <=> ADP + dCDP (R01665, EC 2.7.4.25). Catalysed by CMP/dCMP kinase: cmk.
* 2'-Deoxy-5-hydroxymethylcytidine-5'-diphosphate => 2'-Deoxy-5-hydroxymethylcytidine-5'-triphosphate. 2'-Deoxy-5-hydroxymethylcytidine-5'-diphosphate + ATP <=> 2'-Deoxy-5-hydroxymethylcytidine-5'-triphosphate + ADP (R00139, EC 2.7.4.6). Catalysed by nucleoside-diphosphate kinase: ndk.
* dCTP => dUTP. dCTP + H2O <=> dUTP + Ammonia (R02325, EC 3.5.4.13). Catalysed by dCTP deaminase: dcd (QEP73_23530).
* 3'-UMP => Uridine. 3'-UMP + H2O <=> Uridine + Orthophosphate (R01877, EC 3.1.3.6). Catalysed by 5'/3'-nucleotidase: surE.
* 3'-CMP => Cytidine. 3'-CMP + H2O <=> Cytidine + Orthophosphate (R02370, EC 3.1.3.6). Catalysed by 5'/3'-nucleotidase: surE.

[Modules complete in this genome]
* Pyrimidine degradation, uracil => beta-alanine, thymine => 3-aminoisobutanoate (M00046)
